MapMan bin: DNA damage response > nucleotide excision repair (NER) > transcription-coupled nucleotide excision repair (TC-NER)
Species: Asparagus officinalis
Database: MapMan bin assignment (PLAZA 5.0)
Identifier: 14.6.2
Parent bin: DNA damage response > nucleotide excision repair (NER)
Child terms with annotated genes: DNA damage response > nucleotide excision repair (NER) > transcription-coupled nucleotide excision repair (TC-NER) > DNA repair protein (CSA) (1); DNA damage response > nucleotide excision repair (NER) > transcription-coupled nucleotide excision repair (TC-NER) > DNA repair protein (CSB/ERCC6) (1); DNA damage response > nucleotide excision repair (NER) > transcription-coupled nucleotide excision repair (TC-NER) > deubiquitinase (UBP12-13) (4); DNA damage response > nucleotide excision repair (NER) > transcription-coupled nucleotide excision repair (TC-NER) > DNA repair factor (UVSSA) (1)

DNA damage response > nucleotide excision repair (NER) > transcription-coupled nucleotide excision repair (TC-NER) > DNA repair protein (CSA) (1):
- evm.TU.AsparagusV1_10.1725.V1.1

DNA damage response > nucleotide excision repair (NER) > transcription-coupled nucleotide excision repair (TC-NER) > DNA repair protein (CSB/ERCC6) (1):
- evm.TU.AsparagusV1_09.1454.V1.1

DNA damage response > nucleotide excision repair (NER) > transcription-coupled nucleotide excision repair (TC-NER) > deubiquitinase (UBP12-13) (4):
- evm.TU.AsparagusV1_05.1674.V1.1
- evm.TU.AsparagusV1_07.3390.V1.1
- evm.TU.AsparagusV1_03.441.V1.1
- evm.TU.AsparagusV1_01.3391.V1.1

DNA damage response > nucleotide excision repair (NER) > transcription-coupled nucleotide excision repair (TC-NER) > DNA repair factor (UVSSA) (1):
evm.TU.AsparagusV1_08.2188.V1.1
